GDP-L-fucose biosynthesis via de novo pathway in Sistotremastrum niveocremeum HHB9708

Class: Nucleotide-sugar biosynthesis. Proteins placed by automatic annotation (unreviewed entries).

Other members. Genes: SISNIDRAFT_446327 (A0A164NS32)
